GMP biosynthesis in Gossypium harknessii

Class: Purine metabolism. Proteins placed by automatic annotation (unreviewed entries).

Other members. Genes: Gohar_019222 (A0A7J9GBI3)
